Guanine degradation in Laccaria amethystina LaAM-08-1

Class: Purine metabolism. Proteins placed by automatic annotation (unreviewed entries).

Sub-pathway: xanthine from guanine
Step 1 of 1: guanine deaminase (EC 3.5.4.3). Genes: K443DRAFT_84434 (A0A0C9YEC9)
  guanine + H2O + H(+) = xanthine + NH4(+) [RHEA:14665]
